Flavobacterium_frigidarium_S25_bc21_testmultiplegenomes (TheMEMOLab/SalmonMicrobialGenomeAtlas_SMGA): Nucleotide salvage pathway
Organism: Flavobacterium frigidarium
4 reactions and 4 genes.

1. Adenine Phosphoribosyltransferase (ADPT), EC 2.4.2.7, 2.4.2.8
   Adenine + 5-Phospho-alpha-D-ribose 1-diphosphate → AMP + Diphosphate  (cytosol)
   Genes: Flavobacterium_frigidarium_S25_bc21__testmultiplegenomes.RAST.CDS.3051

2. Guanine Phosphoribosyltransferase (GUAPRT), EC 2.4.2.22, 2.4.2.7, 2.4.2.8
   Guanine + 5-Phospho-alpha-D-ribose 1-diphosphate → GMP + Diphosphate  (cytosol)
   Genes: Flavobacterium_frigidarium_S25_bc21__testmultiplegenomes.RAST.CDS.1151

3. Hypoxanthine Phosphoribosyltransferase (Hypoxanthine) (HXPRT), EC 2.4.2.8
   Hypoxanthine + 5-Phospho-alpha-D-ribose 1-diphosphate → IMP + Diphosphate  (cytosol)
   Genes: Flavobacterium_frigidarium_S25_bc21__testmultiplegenomes.RAST.CDS.1151

4. uracil phosphoribosyltransferase (UPPRT), EC 2.4.2.9
   5-Phospho-alpha-D-ribose 1-diphosphate + uracil → Diphosphate + UMP  (cytosol)
   Genes: Flavobacterium_frigidarium_S25_bc21__testmultiplegenomes.RAST.CDS.1708 and Flavobacterium_frigidarium_S25_bc21__testmultiplegenomes.RAST.CDS.3204